CTP biosynthesis via salvage pathway in Monascus purpureus

Class: Pyrimidine metabolism. Proteins placed by automatic annotation (unreviewed entries).

Sub-pathway: CTP from cytidine
Step 1 of 3: uridine/cytidine kinase (EC 2.7.1.48). Genes: ESF1 (MPDQ_007347, A0A507QWG6)
  uridine + ATP = UMP + ADP + H(+) [RHEA:16825]
  cytidine + ATP = CMP + ADP + H(+) [RHEA:24674]
